# Nutrient uptake > metal homeostasis > iron > chelation-based strategy uptake > ferric cation-chelator transporter (YSL)

Organism: Erigeron canadensis
Source: MapMan bin assignment (PLAZA 5.0)

Genes assigned to this bin (10):
ECA232G4878 ECA246G1300 ECA233G0474 ECA233G5777 ECA246G1262 ECA246G0355 ECA246G4257 ECA232G0398 ECA232G2032 ECA233G2095

Identifier: 25.4.2.2.2
Parent bin: Nutrient uptake > metal homeostasis > iron > chelation-based strategy uptake
